Degradation of flavonoids - Usitatibacter palustris
KEGG pathway upl00946
Organism: Usitatibacter palustris (Prokaryotes > Bacteria > Betaproteobacteria > Usitatibacter)
Derived from the reference map by orthology, which does not show that the pathway is active here.
Class: Metabolism > Biosynthesis of other secondary metabolites

## Reactions
* Daidzin => Daidzein. Daidzin + H2O <=> Daidzein + beta-D-Glucose (R13051, EC 3.2.1.21). Catalysed by beta-glucosidase: DSM104440_02061, DSM104440_02062; beta-glucosidase: bglA (DSM104440_00858).
* Genistin => Genistein. Genistin + H2O <=> Genistein + beta-D-Glucose (R13052, EC 3.2.1.21). Catalysed by beta-glucosidase: DSM104440_02061, DSM104440_02062; beta-glucosidase: bglA.
* Isoquercitrin => Quercetin. Isoquercitrin + H2O <=> Quercetin + beta-D-Glucose (R13065, EC 3.2.1.21). Catalysed by beta-glucosidase: DSM104440_02061, DSM104440_02062; beta-glucosidase: bglA.
* Naringenin 7-O-beta-D-glucoside => Naringenin. Naringenin 7-O-beta-D-glucoside + H2O <=> Naringenin + beta-D-Glucose (R13081, EC 3.2.1.21). Catalysed by beta-glucosidase: DSM104440_02061, DSM104440_02062; beta-glucosidase: bglA.
